A KEGG organism pathway
Organism: Globicatella sanguinis (Prokaryotes > Bacteria > Bacilli > Globicatella)
The steps and any description are KEGG's general ones. This genome's genes are matched to them by orthology.
Only part of this genome's gene assignments is listed here.

## Reactions
- D-Fructose 6-phosphate <=> D-Mannose 6-phosphate. D-Mannose 6-phosphate <=> D-Fructose 6-phosphate (R00772, EC 5.3.1.8). Catalysed by mannose-6-phosphate isomerase: manA (CYJ72_007625).
- D-Fructose 6-phosphate => D-Fructose 1,6-bisphosphate. ATP + D-Fructose 6-phosphate <=> ADP + D-Fructose 1,6-bisphosphate (R00756, EC 2.7.1.11). Catalysed by 6-phosphofructokinase 1: pfkA (CYJ72_001570).
- D-Fructose 1,6-bisphosphate => D-Fructose 6-phosphate. D-Fructose 1,6-bisphosphate + H2O <=> D-Fructose 6-phosphate + Orthophosphate (R00762, EC 3.1.3.11). Catalysed by fructose-1,6-bisphosphatase III: CYJ72_006200.
- D-Fructose 1,6-bisphosphate <=> D-Glyceraldehyde 3-phosphate. D-Fructose 1,6-bisphosphate <=> Glycerone phosphate + D-Glyceraldehyde 3-phosphate (R01068, EC 4.1.2.13). Catalysed by fructose-bisphosphate aldolase, class II: CYJ72_002655.
- D-Glyceraldehyde 3-phosphate <=> Glycerone phosphate (R01015, EC 5.3.1.1). Catalysed by triosephosphate isomerase (TIM): tpiA (CYJ72_008190).
- D-Fructose 1-phosphate <=> Glycerone phosphate + D-Glyceraldehyde (R02568, EC 4.1.2.13). Catalysed by fructose-bisphosphate aldolase, class II: CYJ72_002655.
- D-Fructose 1-phosphate => D-Fructose 1,6-bisphosphate. ATP + D-Fructose 1-phosphate <=> ADP + D-Fructose 1,6-bisphosphate (R13203, EC 2.7.1.56). Catalysed by 1-phosphofructokinase: pfkB (CYJ72_005030).
- D-Fructose => D-Fructose 1-phosphate. Protein N(pi)-phospho-L-histidine + D-Fructose <=> Protein histidine + D-Fructose 1-phosphate (R03232, EC 2.7.1.202). Catalysed by fructose PTS system EIIA component: CYJ72_002895; fructose PTS system EIIBC or EIIC component: CYJ72_002900.
- D-Mannose => D-Mannose 6-phosphate. Protein N(pi)-phospho-L-histidine + D-Mannose <=> Protein histidine + D-Mannose 6-phosphate (R02630, EC 2.7.1.191). Catalysed by mannose PTS system EIID component: CYJ72_003035.
- L-Rhamnose <=> L-Rhamnulose (R02437, EC 5.3.1.14). Catalysed by L-rhamnose isomerase: CYJ72_000985.
- L-Rhamnulose => L-Rhamnulose 1-phosphate. ATP + L-Rhamnulose <=> ADP + L-Rhamnulose 1-phosphate (R03014, EC 2.7.1.5). Catalysed by rhamnulokinase: rhaB (CYJ72_000990).
- L-Rhamnulose 1-phosphate => (S)-Lactaldehyde + Glycerone phosphate. L-Rhamnulose 1-phosphate <=> Glycerone phosphate + (S)-Lactaldehyde (R02263, EC 4.1.2.19). Catalysed by rhamnulose-1-phosphate aldolase: rhaD (CYJ72_000980).
- alpha-D-Glucose <=> D-Fructose (R00878, EC 5.3.1.5). Catalysed by xylose isomerase: xylA (CYJ72_006115).
- L-Fucose <=> L-Fuculose (R03163, EC 5.3.1.25, 5.3.1.3). Catalysed by L-fucose/D-arabinose isomerase: CYJ72_009800.
- L-Fuculose 1-phosphate => (S)-Lactaldehyde + Glycerone phosphate. L-Fuculose 1-phosphate <=> Glycerone phosphate + (S)-Lactaldehyde (R02262, EC 4.1.2.17). Catalysed by L-fuculose-phosphate aldolase: CYJ72_009835.
- alpha-L-Fucopyranose <=> beta-L-Fucopyranose (R10764, EC 5.1.3.29). Catalysed by L-fucose mutarotase: fucU (CYJ72_009805).

Name of this pathway: Fructose and mannose metabolism - Globicatella sanguinis
KEGG pathway gsg00051
Class: Metabolism > Carbohydrate metabolism
